MapMan bin: RNA > regulation of transcription > nucleosome/chromatin assembly factor group;RNA > regulation of transcription > high mobility group family (HMG)
Species: Chlamydomonas reinhardtii
Database: MapMan bin assignment (MapMan 3, JGI v5.5)
Parent bin: RNA > regulation of transcription > nucleosome/chromatin assembly factor group;RNA > regulation of transcription

Genes assigned to this bin (1):
- CHLRE_01g029450v5 (uncharacterized protein)
